GDP-L-fucose biosynthesis via de novo pathway in Pontibacter actiniarum

Class: Nucleotide-sugar biosynthesis. Proteins placed by automatic annotation (unreviewed entries).

Sub-pathway: GDP-L-fucose from GDP-alpha-D-mannose
Step 2 of 2: GDP-L-fucose synthase (EC 1.1.1.271). Genes: fcl (CA264_05195, A0A1X9YPW3)
  GDP-beta-L-fucose + NADP(+) = GDP-4-dehydro-alpha-D-rhamnose + NADPH + H(+) [RHEA:18885]
